Organism: Boudabousia tangfeifanii VUL4 3, genome GCF_001856685.1 (Actinomycetota); 10 of 16 orthologous groups of one pathway present.

- RsmB, 16S rRNA C967 or C1407 C5-methylase, RsmB/RsmF family (COG0144; EC 2.1.1.176): BK816_RS04395 (WP_083379068.1, 476 aa)
  cytidine(967) in 16S rRNA + S-adenosyl-L-methionine = 5-methylcytidine(967) in 16S rRNA + S-adenosyl-L-homocysteine + H(+)
- RsmC, 16S rRNA G1207 or 23S rRNA G1835 methylase RsmC/RlmG (COG2813; EC 2.1.1.172;EC 2.1.1.174): BK816_RS05775 (WP_071164327.1, 203 aa)
  guanosine(1207) in 16S rRNA + S-adenosyl-L-methionine = N(2)-methylguanosine(1207) in 16S rRNA + S-adenosyl-L-homocysteine + H(+); guanosine(1835) in 23S rRNA + S-adenosyl-L-methionine = N(2)-methylguanosine(1835) in 23S rRNA + S-adenosyl-L-homocysteine + H(+)
- RsmD, 16S rRNA G966 N2-methylase RsmD (COG0742; EC 2.1.1.171): BK816_RS05545 (WP_071164289.1, 200 aa)
  guanosine(966) in 16S rRNA + S-adenosyl-L-methionine = N(2)-methylguanosine(966) in 16S rRNA + S-adenosyl-L-homocysteine + H(+)
- RsmE, 16S rRNA U1498 N3-methylase RsmE (COG1385; EC 2.1.1.193): BK816_RS06085 (WP_071164378.1, 264 aa)
  uridine(1498) in 16S rRNA + S-adenosyl-L-methionine = N(3)-methyluridine(1498) in 16S rRNA + S-adenosyl-L-homocysteine + H(+)
- RsmG, 16S rRNA G527 N7-methylase RsmG (COG0357; EC 2.1.1.170): BK816_RS08975 (WP_236842330.1, 219 aa)
  guanosine(527) in 16S rRNA + S-adenosyl-L-methionine = N(7)-methylguanosine(527) in 16S rRNA + S-adenosyl-L-homocysteine
- RmsH, 16S rRNA C1402 N4-methylase RsmH (COG0275; EC 2.1.1.199): BK816_RS05705 (WP_071164316.1, 329 aa)
  cytidine(1402) in 16S rRNA + S-adenosyl-L-methionine = N(4)-methylcytidine(1402) in 16S rRNA + S-adenosyl-L-homocysteine + H(+)
- RsmI, 16S rRNA C1402 (ribose-2'-O) methylase RsmI (COG0313; EC 2.1.1.198): BK816_RS06785 (WP_071164493.1, 288 aa)
  cytidine(1402) in 16S rRNA + S-adenosyl-L-methionine = 2'-O-methylcytidine(1402) in 16S rRNA + S-adenosyl-L-homocysteine + H(+)
- RimM, 16S rRNA maturation factor RimM (COG0806): BK816_RS03870 (WP_236842354.1, 178 aa)
- RsuA, 16S rRNA U516 or 23S rRNA U2605 pseudouridylate synthase RsuA (COG1187; EC 5.4.99.19): BK816_RS04495 (WP_071164931.1, 232 aa)
  uridine(516) in 16S rRNA = pseudouridine(516) in 16S rRNA
- YbeY, 16S rRNA maturation RNase YbeY (COG0319): BK816_RS06075 (WP_071164376.1, 152 aa)
Not found in this genome: RsmA (COG0030), IMP4 (COG2136), Nop10 (COG2260), Tsr3 (COG2042), GAR1 (COG3277), RlmE (COG0293)

Pathway or system: 16S rRNA modification.
